EMBL GEMs Aureimonas altamirensis DSM 21988: Inorganic Ion Transport and Metabolism
Organism: Aureimonas altamirensis DSM 21988
41 reactions and 35 genes.
The model file names no subsystems; reactions are grouped by the subsystem or pathway that their identifiers have in BiGG, VMH, KEGG or MetaCyc, so a group may be only a fragment of its pathway.

1. Chloride transport out via proton antiport (2:1) (periplasm) (CLt3_2pp)
   H+ [cytosol] + 2 Chloride [periplasm] -> 2 Chloride [cytosol] + H+ [periplasm]
   Genes: WP_060605401.1

2. Copper (Cu+2) ABC transporter (periplasm) (CU2abcpp), EC 3.6.3.4
   ATP [cytosol] + Cu2+ [cytosol] + H2O [cytosol] -> ADP [cytosol] + H+ [cytosol] + Phosphate [cytosol] + Cu2+ [periplasm]
   Genes: WP_028034401.1 or WP_028034409.1 or WP_060605411.1

3. FMNH2-dependent monooxygenase (FDMO), EC 1.14.14.5
   Reduced FMN + Isethionic acid + O2 -> FMN + Glycolaldehyde + H+ + H2O + Sulfite  (cytosol)
   Genes: WP_060606435.1

4. FMNH2-dependent monooxygenase (methanesulfonate) (FDMO2), EC 1.14.14.5
   Reduced FMN + Methanesulfonate + O2 -> Formaldehyde + FMN + H+ + H2O + Sulfite  (cytosol)
   Genes: WP_060606435.1

5. FMNH2-dependent monooxygenase (ethanesulfonate) (FDMO3)
   Ethanesulfonate + Reduced FMN + O2 -> Acetaldehyde + FMN + H+ + H2O + Sulfite  (cytosol)
   Genes: WP_060606435.1

6. FMNH2-dependent monooxygenase (butanesulfonate) (FDMO4), EC 1.14.14.5
   Butanesulfonate + Reduced FMN + O2 -> Butanal + FMN + H+ + H2O + Sulfite  (cytosol)
   Genes: WP_060606435.1

7. FMNH2-dependent monooxygenase (sulfoacetate) (FDMO6)
   Reduced FMN + O2 + Sulfoacetate -> FMN + Glyoxylate + H+ + H2O + Sulfite  (cytosol)
   Genes: WP_060606435.1

8. Iron (III) transport via ABC system (periplasm to cytoplasm) (FE3abcpp), EC 3.6.3.30
   ATP [cytosol] + H2O [cytosol] + Fe3+ [periplasm] -> ADP [cytosol] + Fe3+ [cytosol] + H+ [cytosol] + Phosphate [cytosol]
   Genes: WP_060607720.1 and WP_082646707.1 and WP_082646726.1

9. Fe-enterobactin transport via ABC system (periplasm) (FEENTERabcpp), EC 3.6.3.34
   ATP [cytosol] + H2O [cytosol] + Fe-enterobactin [periplasm] -> ADP [cytosol] + Fe-enterobactin [cytosol] + H+ [cytosol] + Phosphate [cytosol]

10. Fe-enterobactin reduction (Fe(III)-unloading) (FEENTERR1)
   FADH2 + 2 Fe-enterobactin -> 2 Enterochelin + FAD + 2 Fe2+ + 2 H+  (cytosol)

11. Iron (Fe+2) transport out via proton antiport (periplasm) (FE2t3pp)
   Fe2+ [cytosol] + H+ [periplasm] -> H+ [cytosol] + Fe2+ [periplasm]
   Genes: WP_060599836.1

12. Iron (II) transport via ABC system (periplasm) (FE2abcpp)
   ATP [cytosol] + H2O [cytosol] + Fe2+ [periplasm] -> ADP [cytosol] + Fe2+ [cytosol] + H+ [cytosol] + Phosphate [cytosol]
   Genes: WP_073469233.1 or WP_082646739.1

13. Iron (II) transport in via proton symport (periplasm) (FE2t2pp)
   Fe2+ [periplasm] + H+ [periplasm] -> Fe2+ [cytosol] + H+ [cytosol]
   Genes: WP_060600263.1

14. Enterochelin transport (secretion periplasm) (FEENTERtex)
   Enterochelin [periplasm] + H+ [periplasm] -> H+ [cytosol] + Enterochelin [extracellular space]
   Genes: WP_082646938.1

15. Mercury (Hg+2) ABC transporter (periplasm) (HG2abcpp)
   ATP [cytosol] + H2O [cytosol] + Hg2+ [cytosol] -> ADP [cytosol] + H+ [cytosol] + Phosphate [cytosol] + Hg2+ [periplasm]
   Genes: WP_028034401.1 or WP_060605411.1

16. Mercury (Hg+2) transport out via proton antiport (periplasm) (HG2t3pp)
   Hg2+ [cytosol] + H+ [periplasm] -> H+ [cytosol] + Hg2+ [periplasm]
   Genes: WP_060599836.1

17. Magnesium (+2) transport in via diffusion (MG2tpp)
   Magnesium [periplasm] -> Magnesium [cytosol]
   Genes: WP_060603463.1

18. Magnesium (Mg+2) ABC transporter (ubtake, periplasm) (MG2uabcpp), EC 3.6.3.2
   ATP [cytosol] + H2O [cytosol] + Magnesium [periplasm] -> ADP [cytosol] + H+ [cytosol] + Magnesium [cytosol] + Phosphate [cytosol]
   Genes: WP_060602079.1

19. Manganese (Mn+2) transport out via proton antiport (periplasm) (MN2t3pp)
   Mn2+ [cytosol] + H+ [periplasm] -> H+ [cytosol] + Mn2+ [periplasm]
   Genes: WP_034658511.1 or WP_060599836.1

20. Molybdate transport via ABC system (periplasm) (MOBDabcpp), EC 3.6.3.29
   ATP [cytosol] + H2O [cytosol] + Molybdate [periplasm] -> ADP [cytosol] + H+ [cytosol] + Molybdate [cytosol] + Phosphate [cytosol]
   Genes: (WP_060599916.1 and WP_060599918.1 and WP_060603687.1) or (WP_060602666.1 and WP_060602669.1 and WP_060602672.1) or (WP_060599914.1 and WP_060599916.1 and WP_060599918.1 and WP_060603687.1) or (WP_060603687.1 and WP_060603690.1 and WP_060603693.1 and WP_060603696.1)

21. Sodium transport out via proton antiport (cytoplasm to periplasm) (NAt3pp)
   Sodium [cytosol] + H+ [periplasm] -> H+ [cytosol] + Sodium [periplasm]
   Genes: WP_073469004.1

22. Ammonia reversible transport (periplasm) (NH4tpp)
   Ammonium [periplasm] <-> Ammonium [cytosol]
   Genes: WP_082646986.1 (can also be spontaneous)

23. Salmochelin S4 Fe III transport via ABC system periplasm (SALCHS4FEabcpp)
   ATP [cytosol] + H2O [cytosol] + Salmochelin-S4-Fe-III [periplasm] -> ADP [cytosol] + H+ [cytosol] + Phosphate [cytosol] + Salmochelin-S4-Fe-III [cytosol]

24. Salmochelin S4 Fe III reduction Fe III unloading (SALCHS4FER1)
   FADH2 + 2 Salmochelin-S4-Fe-III -> FAD + 2 Fe2+ + 2 H+ + 2 Salmochelin-S4  (cytosol)

25. Salmochelin S4 transport secretion periplasm (SALCHS4tex)
   H+ [periplasm] + Salmochelin-S4 [periplasm] -> H+ [cytosol] + Salmochelin-S4 [extracellular space]

26. Sulfate transport via ABC system (periplasm) (SULabcpp), EC 3.6.3.25
   ATP [cytosol] + H2O [cytosol] + Sulfate [periplasm] -> ADP [cytosol] + H+ [cytosol] + Phosphate [cytosol] + Sulfate [cytosol]
   Genes: (WP_060599916.1 and WP_060599918.1 and WP_060603687.1) or (WP_060602666.1 and WP_060602669.1 and WP_060602672.1) or (WP_060599914.1 and WP_060599916.1 and WP_060599918.1 and WP_060603687.1) or (WP_060603687.1 and WP_060603690.1 and WP_060603693.1 and WP_060603696.1)

27. Thiosulfate transport via ABC system (periplasm) (TSULabcpp), EC 3.6.3.25
   ATP [cytosol] + H2O [cytosol] + Thiosulfate [periplasm] -> ADP [cytosol] + H+ [cytosol] + Phosphate [cytosol] + Thiosulfate [cytosol]
   Genes: (WP_060599916.1 and WP_060599918.1 and WP_060603687.1) or (WP_060599914.1 and WP_060599916.1 and WP_060599918.1 and WP_060603687.1) or (WP_060603687.1 and WP_060603690.1 and WP_060603693.1 and WP_060603696.1)

28. Zinc (Zn+2) ABC transporter, efflux (periplasm) (ZN2abcpp), EC 3.6.3.5
   ATP [cytosol] + H2O [cytosol] + Zinc [cytosol] -> ADP [cytosol] + H+ [cytosol] + Phosphate [cytosol] + Zinc [periplasm]
   Genes: WP_028034401.1 or WP_060605411.1

29. Zinc (Zn+2) transport out via proton antiport (periplasm) (ZN2t3pp)
   Zinc [cytosol] + H+ [periplasm] -> H+ [cytosol] + Zinc [periplasm]
   Genes: WP_034658511.1 or WP_060599836.1

30. Cadmium (Cd+2) ABC transporter (periplasm) (CD2abcpp), EC 3.6.3.46
   ATP [cytosol] + Cadmium [cytosol] + H2O [cytosol] -> ADP [cytosol] + H+ [cytosol] + Phosphate [cytosol] + Cadmium [periplasm]
   Genes: WP_028034401.1 or WP_060605411.1

31. Cadmium (+2) transport in via permease (no H+) (CD2tpp)
   Cadmium [periplasm] -> Cadmium [cytosol]

32. Cadmium (Cd+2) transport out via proton antiport (periplasm) (CD2t3pp)
   Cadmium [cytosol] + H+ [periplasm] -> H+ [cytosol] + Cadmium [periplasm]
   Genes: WP_034658511.1 or WP_060599836.1

33. Cobalt (Co+2) ABC transporter (periplasm) (COBALT2abcpp)
   ATP [cytosol] + Co2+ [cytosol] + H2O [cytosol] -> ADP [cytosol] + H+ [cytosol] + Phosphate [cytosol] + Co2+ [periplasm]
   Genes: WP_028034401.1 or WP_060605411.1

34. Cobalt transport in via permease (no H+) (COBALT2tpp)
   Co2+ [periplasm] -> Co2+ [cytosol]
   Genes: WP_060603463.1

35. Cobalt (Co+2) transport out via proton antiport (periplasm) (COBALT2t3pp)
   Co2+ [cytosol] + H+ [periplasm] -> H+ [cytosol] + Co2+ [periplasm]
   Genes: WP_034658511.1 or WP_060599836.1

36. Potassium transport in via proton symport (periplasm) (Kt2pp)
   H+ [periplasm] + Potassium [periplasm] -> H+ [cytosol] + Potassium [cytosol]
   Genes: WP_060610046.1

37. Potassium transport out via proton antiport (periplasm) (Kt3pp)
   Potassium [cytosol] + H+ [periplasm] -> H+ [cytosol] + Potassium [periplasm]
   Genes: WP_060602263.1 or WP_073469004.1

38. Nickle (Ni+2) ABC transporter (periplasm) (NI2abcpp), EC 3.6.3.24
   ATP [cytosol] + H2O [cytosol] + Nickel [cytosol] -> ADP [cytosol] + H+ [cytosol] + Phosphate [cytosol] + Nickel [periplasm]
   Genes: WP_028034401.1 or WP_060605411.1

39. Nickel (+2) transport in via permease (no H+) (NI2tpp)
   Nickel [periplasm] -> Nickel [cytosol]
   Genes: WP_060603463.1

40. Nickle (Ni+2) transport out via proton antiport (periplasm) (NI2t3pp)
   Nickel [cytosol] + H+ [periplasm] -> H+ [cytosol] + Nickel [periplasm]
   Genes: WP_034658511.1 or WP_060599836.1

41. Nickel transport via ABC system (uptake, periplasm) (NI2uabcpp), EC 3.6.3.24
   ATP [cytosol] + H2O [cytosol] + Nickel [periplasm] -> ADP [cytosol] + H+ [cytosol] + Nickel [cytosol] + Phosphate [cytosol]
   Genes: WP_060599985.1 and WP_060599987.1 and WP_060599989.1 and WP_060606391.1 and WP_060609901.1

Genes: WP_028034401.1, WP_060605411.1, WP_034658511.1, WP_060599836.1, WP_060605401.1, WP_060603463.1, WP_028034409.1, WP_060606435.1, WP_073469233.1, WP_082646739.1, WP_060600263.1, WP_060607720.1, WP_082646707.1, WP_082646726.1, WP_082646938.1, WP_060610046.1, WP_060602263.1, WP_073469004.1, WP_060602079.1, WP_060599916.1, WP_060599918.1, WP_060603687.1, WP_060602666.1, WP_060602669.1, WP_060602672.1, WP_060599914.1, WP_060603690.1, WP_060603693.1, WP_060603696.1, WP_082646986.1, WP_060599985.1, WP_060599987.1, WP_060599989.1, WP_060606391.1, WP_060609901.1